L-threonine biosynthesis in Paenibacillus piri

Class: Amino-acid biosynthesis. Proteins placed by automatic annotation (unreviewed entries).

Sub-pathway: L-threonine from L-aspartate
Step 1 of 5: aspartate kinase (EC 2.7.2.4). Genes: dapG (E1757_11785, A0A4R5KQW8), E1757_05020 (A0A4R5KW45)
  L-aspartate + ATP = 4-phospho-L-aspartate + ADP [RHEA:23776]
Step 2 of 5: aspartate-semialdehyde dehydrogenase (EC 1.2.1.11). Genes: asd (E1757_11790, A0A4V2ZTS2)
  L-aspartate 4-semialdehyde + phosphate + NADP(+) = 4-phospho-L-aspartate + NADPH + H(+) [RHEA:24284]
Step 3 of 5: homoserine dehydrogenase (EC 1.1.1.3). Genes: E1757_13710 (A0A4R5KQQ0)
  L-homoserine + NADP(+) = L-aspartate 4-semialdehyde + NADPH + H(+) [RHEA:15761]
Step 4 of 5: homoserine kinase (EC 2.7.1.39). Genes: thrB (E1757_13720, A0A4R5KQB4)
  L-homoserine + ATP = O-phospho-L-homoserine + ADP + H(+) [RHEA:13985]
Step 5 of 5: threonine synthase (EC 4.2.3.1). Genes: E1757_13715 (A0A4R5KPL3)
  O-phospho-L-homoserine + H2O = L-threonine + phosphate [RHEA:10840]
